EMBL GEMs Mahella australiensis 50 1 BON: Amino Acid Metabolism
Organism: Mahella australiensis 50 1 BON
9 reactions and 7 genes.
The model file names no subsystems; reactions are grouped by the subsystem or pathway that their identifiers have in BiGG, VMH, KEGG or MetaCyc, so a group may be only a fragment of its pathway.

1. Citramalate synthase (CITMS)
   Acetyl-CoA + H2O + Pyruvate → CoA + H+ + Citramalate  (cytosol)
   Genes: WP_013782328.1

2. Citramalate dehydratase (CITCIa)
   Citramalate ⇌ H2O + Citraconate  (cytosol)

3. 3-methylmalate hydratase (CITCIb), EC 4.2.1.35
   H2O + Citraconate ⇌ D-erythro-3-Methylmalate  (cytosol)

4. 3-methylmalate dehydrogenase (3MMD), EC 1.1.1
   NAD+ + D-erythro-3-Methylmalate → H+ + NADH + 2-methyl-3-oxosuccinate  (cytosol)
   Genes: WP_013779805.1

5. 2-methyl-3-oxosuccinate decarboxylation (MOSDC), EC 4.1.1.3
   H+ + 2-methyl-3-oxosuccinate → 2-Oxobutanoate + CO2  (cytosol)
   Genes: none (spontaneous)

6. Phenylacetate-CoA ligase (hydroxyphenylacetate) (PACCOAL2), EC 6.2.1.-
   ATP + CoA + 4-Hydroxyphenylacetate → AMP + Diphosphate + 4 Hydroxyphenylacetyl CoA C29H42N7O18P3S  (cytosol)
   Genes: WP_013782211.1 or WP_041644595.1

7. Phenylacetate-CoA ligase (indoleacetate) (PACCOAL3)
   ATP + CoA + Indole 3 acetate → AMP + Diphosphate + S-2-(indol-3-yl)acetyl-CoA  (cytosol)
   Genes: WP_013782211.1 or WP_041644595.1

8. Pyridoxal-5-phosphate synthase (PLPS)
   Glyceraldehyde 3-phosphate + L-Glutamine + Alpha-D-Ribose 5-phosphate → L-Glutamate + H+ + 3 H2O + Phosphate + Pyridoxal 5'-phosphate  (cytosol)
   Genes: WP_013781849.1 and WP_041644607.1

9. Ornithine transacetylase (ORNTAC), EC 2.3.1.35
   N2-Acetyl-L-ornithine + L-Glutamate ⇌ N-Acetyl-L-glutamate + Ornithine  (cytosol)
   Genes: WP_013781033.1

Genes: WP_013779805.1, WP_013782328.1, WP_013781033.1, WP_013782211.1, WP_041644595.1, WP_013781849.1, WP_041644607.1